Enterobacter cloacae isolate MBRL1077
=====================================

Carbohydrate-active enzymes of this genome, by CAZy family (locus or protein name [GenBank protein]).
Taxonomy ID: 550
Lineage: cellular organisms; Bacteria; Pseudomonadati; Pseudomonadota; Gammaproteobacteria; Enterobacterales; Enterobacteriaceae; Enterobacter; complex; Enterobacter cloacae
Glycoside Hydrolases (GH) in 69 proteins; GlycosylTransferases (GT) in 40 proteins; Carbohydrate Esterases (CE) in 5 proteins; Auxiliary Activitys (AA) in 2 proteins; Carbohydrate-Binding Modules (CBM) in 17 proteins

GH1
  AW879_05295 [AMJ69341.1]
  AW879_06110 [AMJ69497.1]
  AW879_01495 [AMJ68632.1]
  AW879_16665 [AMJ71475.1]
  AW879_07255 [AMJ69702.1]
  AW879_09160 [AMJ70058.1]
GH2
  AW879_18405 (LacZ) [AMJ71795.1]
GH3
  AW879_14415 [AMJ71043.1]
  AW879_08745 [AMJ69980.1]
  AW879_15080 [AMJ72676.1]
GH4
  AW879_07025 [AMJ69659.1]
  AW879_14625 [AMJ71084.1]
  AW879_01665 [AMJ68665.1]
GH5
  AW879_20945 [AMJ72269.1]
GH8
  AW879_02445 [AMJ68802.1]
GH13
  AW879_12545 [AMJ70693.1]
  AW879_11490 [AMJ70495.1]
  AW879_00965 (MalS) [AMJ68529.1]
  AW879_12990 [AMJ70778.1]
  AW879_21220 [AMJ72317.1]
  AW879_09595 [AMJ70140.1]
GH18
  AW879_19220 [AMJ72699.1]
  AW879_14825 [AMJ71122.1]
GH18+CBM12
  AW879_19095 [AMJ71927.1]
GH18+CBM5+CBM5
  AW879_16295 [AMJ71402.1]
GH19
  AW879_09785 [AMJ70175.1]
GH19+CBM73
  AW879_16285 [AMJ71400.1]
GH20
  AW879_21200 [AMJ72314.1]
GH23
  AW879_20370 [AMJ72161.1]
  AW879_04950 (MltC) [AMJ69274.1]
  AW879_19105 [AMJ71929.1]
  AW879_16290 [AMJ71401.1]
  AW879_06890 [AMJ69634.1]
  AW879_10685 [AMJ70346.1]
GH23+CBM50+CBM50
  AW879_19290 (MltD) [AMJ71964.1]
GH24
  AW879_11760 [AMJ70545.1]
  AW879_02510 (fragment) [AMJ68815.1]
GH31
  AW879_01325 [AMJ68601.1]
  AW879_16640 [AMJ71470.1]
  AW879_00510 [AMJ68449.1]
GH32
  AW879_08850 [AMJ70000.1]
  AW879_12450 [AMJ70675.1]
GH36
  AW879_04130 [AMJ69118.1]
GH37
  AW879_10705 (TreA) [AMJ70350.1]
  AW879_02525 (TreF) [AMJ68818.1]
GH38
  AW879_21240 [AMJ72320.1]
  AW879_17130 [AMJ71561.1]
GH43
  AW879_19845 [AMJ72060.1]
GH43+CBM91
  AW879_21130 [AMJ72302.1]
GH65
  AW879_11525 [AMJ70501.1]
GH73
  AW879_15215 (FlgJ) [AMJ71195.1]
GH77
  AW879_02865 (MalQ) [AMJ68881.1]
GH88
  AW879_04675 [AMJ69221.1]
GH102
  AW879_05705 (MltA) [AMJ69418.1]
GH103
  AW879_06200 [AMJ69515.1]
GH105
  AW879_10250 [AMJ70264.1]
GH127
  AW879_00985 [AMJ68533.1]
GH154
  AW879_04665 [AMJ69219.1]
GH186
  AW879_15375 (MdoG) [AMJ71226.1]
  AW879_12920 (MdoD) [AMJ70766.1]
GHnc
  AW879_01615 [AMJ68655.1]
  AW879_00960 [AMJ68528.1]
  AW879_15130 [AMJ71178.1]
GT2
  AW879_02435 (BcsA) [AMJ68800.1]
  AW879_09005 [AMJ70028.1]
  AW879_04830 [AMJ69252.1]
  AW879_01175 [AMJ68571.1]
  AW879_01205 [AMJ68577.1]
  AW879_02640 [AMJ68838.1]
  AW879_09135 [AMJ70053.1]
  AW879_02715 [AMJ68853.1]
  AW879_15370 [AMJ71225.1]
  AW879_01215 [AMJ68579.1]
  AW879_09025 [AMJ70032.1]
GT4
  AW879_01195 [AMJ68575.1]
  AW879_01200 [AMJ68576.1]
  AW879_09080 [AMJ70042.1]
  AW879_09050 [AMJ70037.1]
  AW879_01135 [AMJ68563.1]
GT5
  AW879_02820 (GlgA) [AMJ68873.1]
GT9
  AW879_01160 [AMJ68568.1]
  AW879_01165 [AMJ68569.1]
  AW879_01190 [AMJ68574.1]
GT17
  AW879_10425 [AMJ70297.1]
GT19
  AW879_19445 (LpxB) [AMJ71987.1]
GT20
  AW879_10110 [AMJ70236.1]
GT26
  AW879_02125 [AMJ68749.1]
GT28
  AW879_19945 (MurG) [AMJ72079.1]
GT30
  AW879_01210 [AMJ68578.1]
GT35
  AW879_02860 [AMJ68880.1]
  AW879_02825 [AMJ68874.1]
GT51
  AW879_19625 (MrcB) [AMJ72021.1]
  AW879_07040 [AMJ69662.1]
  AW879_03805 (MtgA) [AMJ69056.1]
  AW879_02960 (MrcA) [AMJ68899.1]
GT56
  AW879_02115 [AMJ68747.1]
GT83
  AW879_02655 (ArnT) [AMJ68841.1]
GT119
  AW879_19950 [AMJ72080.1]
  AW879_17485 [AMJ71620.1]
GT120
  AW879_02120 [AMJ68748.1]
GT121
  AW879_01180 [AMJ68572.1]
GT130
  AW879_09140 [AMJ70054.1]
GTnc
  AW879_09015 [AMJ70030.1]
CE4
  AW879_15690 [AMJ71285.1]
CE4+GH153
  AW879_04835 (PgaB) [AMJ69253.1]
CE8
  AW879_16955 [AMJ71531.1]
CE9
  AW879_17335 (NagA) [AMJ71598.1]
CE11
  AW879_19915 (LpxC) [AMJ72073.1]
AA10+CBM5
  AW879_19200 [AMJ71948.1]
AA10+CBM73
  AW879_21195 [AMJ72313.1]
CBM5
  AW879_19190 [AMJ71946.1]
CBM34+GH13
  AW879_18720 [AMJ71853.1]
CBM48+GH13
  AW879_12540 [AMJ70692.1]
  AW879_12550 [AMJ70694.1]
  AW879_02810 [AMJ68871.1]
  AW879_02805 [AMJ68870.1]
CBM50
  AW879_05360 [AMJ69354.1]
  AW879_04680 [AMJ69222.1]
  AW879_10340 [AMJ70281.1]
  AW879_05955 (NlpD) [AMJ69467.1]